LPS core biosynthesis in Scandinavium goeteborgense

Class: Bacterial outer membrane biogenesis. Proteins placed by automatic annotation (unreviewed entries).

Member: ADP-glyceromanno-heptose 6-epimerase (EC 5.1.3.20). Genes: hldD (EC847_10944, A0A4R6EG12)
  ADP-D-glycero-beta-D-manno-heptose = ADP-L-glycero-beta-D-manno-heptose [RHEA:17577]
Member: D-glycero-beta-D-manno-heptose-7-phosphate kinase (EC 2.7.1.167); D-glycero-beta-D-manno-heptose 1-phosphate adenylyltransferase (EC 2.7.7.70). Genes: hldE (EC847_1316, A0A4R6DRF5)
  D-glycero-beta-D-manno-heptose 7-phosphate + ATP = D-glycero-beta-D-manno-heptose 1,7-bisphosphate + ADP + H(+) [RHEA:27473]
  D-glycero-beta-D-manno-heptose 1-phosphate + ATP + H(+) = ADP-D-glycero-beta-D-manno-heptose + diphosphate [RHEA:27465]
Member: D-sedoheptulose-7-phosphate isomerase (EC 5.3.1.28). Genes: gmhA (EC847_11185, A0A4V3BP15)
  2 D-sedoheptulose 7-phosphate = D-glycero-alpha-D-manno-heptose 7-phosphate + D-glycero-beta-D-manno-heptose 7-phosphate [RHEA:27489]
Member: lipid IVA 3-deoxy-D-manno-octulosonic acid transferase (EC 2.4.99.12); (Kdo)-lipid IVA 3-deoxy-D-manno-octulosonic acid transferase (EC 2.4.99.13). Genes: EC847_10933 (A0A4R6EI47)
  lipid IVA (E. coli) + CMP-3-deoxy-beta-D-manno-octulosonate = alpha-Kdo-(2->6)-lipid IVA (E. coli) + CMP + H(+) [RHEA:28066]
  alpha-Kdo-(2->6)-lipid IVA (E. coli) + CMP-3-deoxy-beta-D-manno-octulosonate = alpha-Kdo-(2->4)-alpha-Kdo-(2->6)-lipid IVA (E. coli) + CMP + H(+) [RHEA:28062]
